L-threonine degradation via oxydo-reductase pathway in Chitinophaga dinghuensis

Class: Amino-acid degradation. Proteins placed by automatic annotation (unreviewed entries).

Sub-pathway: glycine from L-threonine
Step 2 of 2: glycine C-acetyltransferase (EC 2.3.1.29). Genes: kbl (CLV59_102355, A0A327W6J7)
  glycine + acetyl-CoA = (2S)-2-amino-3-oxobutanoate + CoA [RHEA:20736]
